One subsystem of Gut microbiome atlas model msp_0737, a genome-scale metabolic model of unclassified Clostridiales Family XIII. Incertae Sedis (metagenomic species pangenome msp_0737): 25 reactions.
The model file names no subsystems; reactions are grouped by the subsystem or pathway that their identifiers have in BiGG, VMH, KEGG or MetaCyc, so a group may be only a fragment of its pathway.

1. L-Arginine amidinohydrolase, EC 3.5.3.1
   H2O + L-Arginine → Ornithine + Urea  (cytosol)

2. L-Ornithine carboxy-lyase, EC 4.1.1.17
   Ornithine + H+ → CO2 + Putrescine  (cytosol)

3. putrescine:2-oxoglutarate aminotransferase, EC 2.6.1.29, 2.6.1.82
   2-Oxoglutarate + Putrescine ⇌ L-Glutamate + 4-Aminobutanal  (cytosol)

4. ATP:L-glutamate 5-phosphotransferase, EC 2.7.2.11
   ATP + L-Glutamate + H+ ⇌ ADP + L-Glutamyl 5-phosphate  (cytosol)

5. L-Glutamate-5-semialdehyde:NADP+ 5-oxidoreductase (phosphorylationg), EC 1.2.1.41
   NADP + Phosphate + L-Glutamate5-semialdehyde ⇌ NADPH + L-Glutamyl 5-phosphate  (cytosol)

6. Acetyl-CoA:L-glutamate N-acetyltransferase, EC 2.3.1.1
   Acetyl-CoA + L-Glutamate → CoA + H+ + N-Acetyl-L-glutamate  (cytosol)

7. ATP:N-acetyl-L-glutamate 5-phosphotransferase, EC 2.7.2.8
   ATP + H+ + N-Acetyl-L-glutamate ⇌ ADP + n-acetylglutamyl-phosphate  (cytosol)

8. N-Acetyl-L-glutamate-5-semialdehyde:NADP+ 5-oxidoreductase, EC 1.2.1.38
   NADP + Phosphate + 2-Acetamido-5-oxopentanoate ⇌ NADPH + n-acetylglutamyl-phosphate  (cytosol)

9. N2-Acetyl-L-ornithine:2-oxoglutarate aminotransferase, EC 2.6.1.11
   2-Oxoglutarate + N-Acetylornithine ⇌ L-Glutamate + 2-Acetamido-5-oxopentanoate  (cytosol)

10. 4-Aminobutyraldehyde:NAD+ oxidoreductase, EC 1.2.1.3
   H2O + NADP + 4-Aminobutanal → NADPH + 2 H+ + GABA  (cytosol)

11. 4-aminobutanal:NAD+ 1-oxidoreductase, EC 1.2.1.19, 1.2.1.3
   H2O + NAD + 4-Aminobutanal → NADH + 2 H+ + GABA  (cytosol)

12. L-Ornithine ammonia-lyase(cyclizing), EC 4.3.1.12
   Ornithine → NH3 + H+ + L-Proline  (cytosol)

13. L-Proline:NAD+ 5-oxidoreductase, EC 1.5.1.2
   NAD + L-Proline ⇌ NADH + H+ + 1-Pyrroline-5-carboxylate  (cytosol)

14. L-Proline:NADP+ 5-oxidoreductase, EC 1.5.1.2
   NADP + L-Proline ⇌ NADPH + H+ + 1-Pyrroline-5-carboxylate  (cytosol)

15. Carbamoyl-phosphate:L-ornithine carbamoyltransferase, EC 2.1.3.3
   Ornithine + Carbamoylphosphate → Phosphate + 2 H+ + Citrulline  (cytosol)

16. Urea:carbon-dioxide ligase (ADP-forming), EC 6.3.4.6
   ATP + Urea + H2CO3 → ADP + Phosphate + H+ + Allophanate  (cytosol)

17. L-Arginine iminohydrolase, EC 3.5.3.6
   H2O + L-Arginine → NH3 + Citrulline  (cytosol)

18. L-Arginine carboxy-lyase, EC 4.1.1.19
   L-Arginine + H+ → CO2 + Agmatine  (cytosol)

19. Agmatine amidinohydrolase, EC 3.5.3.11
   H2O + Agmatine → Urea + Putrescine  (cytosol)

20. N2-Acetyl-L-ornithine amidohydrolase, EC 3.5.1.14, 3.5.1.16
   H2O + N-Acetylornithine → Acetate + Ornithine  (cytosol)

21. Creatinine amidohydrolase, EC 3.5.2.10
   H2O + Creatinine → Creatine  (cytosol)

22. N-Methylimidazolidine-2,4-dione amidohydrolase (ATP-hydrolysing), EC 3.5.2.14
   2 H2O + ATP + N-Methylhydantoin → ADP + Phosphate + 2 H+ + N-Carbamoylsarcosine  (cytosol)

23. trans-4-Hydroxy-L-proline:NAD+ 5-oxidoreductase, EC 1.5.1.2, 1.5.1.12
   NAD + trans-4-Hydroxy-L-proline ⇌ NADH + H+ + 3-Hydroxy-L-1-pyrroline-5-carboxylate  (cytosol)

24. trans-4-Hydroxy-L-proline:NADP+ 5-oxidoreductase, EC 1.5.1.2, 1.5.1.12
   NADP + trans-4-Hydroxy-L-proline ⇌ NADPH + H+ + 3-Hydroxy-L-1-pyrroline-5-carboxylate  (cytosol)

25. N4-Acetylaminobutanal:NAD+ oxidoreductase, EC 1.2.1.3
   H2O + NAD + N4-Acetylaminobutanal → NADH + 2 H+ + 4-Acetamidobutanoate  (cytosol)

Subsystem: Arginine and proline metabolism